L-tryptophan biosynthesis in Methylibium petroleiphilum PM1

Class: Amino-acid biosynthesis. Proteins placed by automatic annotation (unreviewed entries).

Sub-pathway: L-tryptophan from chorismate
Step 1 of 5: anthranilate synthase (EC 4.1.3.27). Genes: trpE (Mpe_A3463, A2SLH7)
  chorismate + L-glutamine = anthranilate + pyruvate + L-glutamate + H(+) [RHEA:21732]
Step 4 of 5: indole-3-glycerol-phosphate synthase (EC 4.1.1.48). Genes: trpC (Mpe_A3460, A2SLH4)
  1-(2-carboxyphenylamino)-1-deoxy-D-ribulose 5-phosphate + H(+) = (1S,2R)-1-C-(indol-3-yl)glycerol 3-phosphate + CO2 + H2O [RHEA:23476]
